Organism: Intoshia linei. Proteins placed by automatic annotation (unreviewed entries).

Sub-pathway: (S)-3-hydroxy-3-methylglutaryl-CoA from 3-isovaleryl-CoA
Step 2 of 3: methylcrotonoyl-CoA carboxylase (EC 6.4.1.4). Genes: A3Q56_04569 (A0A177B083)
  3-methylbut-2-enoyl-CoA + hydrogencarbonate + ATP = 3-methyl-(2E)-glutaconyl-CoA + ADP + phosphate + H(+) [RHEA:13589]

Pathway: L-leucine degradation (amino-acid degradation) in Intoshia linei.
